Lipid metabolism > glycerolipid synthesis > phosphatidylinositol > phosphatidylinositol synthase
Arabidopsis thaliana, MapMan bin assignment (Mercator4 X4, Ensembl Plants 39)

Identifier: 5.2.6.1
Parent bin: Lipid metabolism > glycerolipid synthesis > phosphatidylinositol

Genes assigned to this bin (2):
- PIS2 (Putative CDP-diacylglycerol-inositol 3-phosphatidyltransferase 2)
- PIS1 (phosphatidylinositol synthase 1)
